Glutamate metabolism in Knoellia flava TL1
Subsystem of EMBL GEMs Knoellia flava TL1, a genome-scale metabolic model of Knoellia flava TL1. It holds 3 reactions and 4 genes.
The model file names no subsystems; reactions are grouped by the subsystem or pathway that their identifiers have in BiGG, VMH, KEGG or MetaCyc, so a group may be only a fragment of its pathway.

- L-Glutamine + H2O => L-Glutamate + Ammonium in the cytosol. Glutaminase (EC 6.3.5.5), encoded by WP_035947589.1.
- L-Glutamate + H2O + Nicotinamide adenine dinucleotide => 2-Oxoglutarate + H+ + Nicotinamide adenine dinucleotide - reduced + Ammonium in the cytosol. Glutamate dehydrogenase  NAD (EC 1.4.1.4), encoded by WP_035950869.1.
- 2-Oxoglutarate + L-Glutamine + H+ + Nicotinamide adenine dinucleotide phosphate - reduced => 2 L-Glutamate + Nicotinamide adenine dinucleotide phosphate in the cytosol. Glutamate synthase (NADPH) (EC 1.4.1.13), encoded by WP_035949567.1 and WP_035949569.1.